Organism: Durio zibethinus
Source: MapMan bin assignment (PLAZA 5.0)

Sensing and signalling (26):
Duzib041G0094, Duzib041G0423, Duzib093G0329, Duzib093G0578, Duzib093G1935, Duzib106G0946, Duzib116G0102, Duzib116G0852, Duzib128G0655, Duzib147G0228, Duzib147G0275, Duzib147G1699, Duzib151G0849, Duzib187G1551, Duzib187G1637, Duzib192G0993, Duzib235G0718, Duzib248G0074, Duzib248G0187, Duzib251G0083, Duzib251G0754, Duzib264G0242, Duzib264G0819, Duzib268G0533, Duzib268G0851,
Duzib268G1080

MapMan bin: External stimuli response > gravity
Identifier: 26.3
Parent bin: External stimuli response
Child terms with annotated genes: External stimuli response > gravity > sensing and signalling (26)
